EMBL GEMs Ketogulonicigenium vulgare WSH 001: Membrane bioenergetics
Organism: Ketogulonicigenium vulgare WSH 001
3 reactions and 2 genes.
The model file names no subsystems; reactions are grouped by the subsystem or pathway that their identifiers have in BiGG, VMH, KEGG or MetaCyc, so a group may be only a fragment of its pathway.

reaction | equation | compartment | EC | gene rule | PMID
FMNRy: FMN reductase  NADPH dependent | FMN + H+ + NADPH → NADP+ + Flavin mononucleotide reduced | cytosol | - | YP_005794822.1 | -
NADH4: NADH dehydrogenase  Menaquinone 7  no proton | H+ + NADH + Menaquinone 7 → NAD+ + Menaquinol 7 | cytosol | - | YP_005793860.1 | -
NTR3B: Nitrate reductase | 2 H+ [cytosol] + Nitrate [cytosol] + Menaquinol 7 [cytosol] → H2O [cytosol] + Nitrite [cytosol] + 2 H+ [extracellular space] + Menaquinone 7 [cytosol] | several | - | - | -

Genes: YP_005794822.1, YP_005793860.1